A KEGG organism pathway
Organism: Rhizobium indigoferae (Prokaryotes > Bacteria > Alphaproteobacteria > Rhizobium)
Derived from the reference map by orthology, which does not show that the pathway is active here.
Only part of this genome's gene assignments is listed here.

Reactions:
- (2E)-5-Methylhexa-2,4-dienoyl-CoA => 3-Hydroxy-5-methylhex-4-enoyl-CoA. (2E)-5-Methylhexa-2,4-dienoyl-CoA + H2O <=> 3-Hydroxy-5-methylhex-4-enoyl-CoA (R08093, EC 4.2.1.17). Catalysed by enoyl-CoA hydratase: U5G49_004768; 3-hydroxyacyl-CoA dehydrogenase / enoyl-CoA hydratase / 3-hydroxybutyryl-CoA epimerase: U5G49_000229.
- 3-Hydroxy-5-methylhex-4-enoyl-CoA => 5-Methyl-3-oxo-4-hexenoyl-CoA. 3-Hydroxy-5-methylhex-4-enoyl-CoA + NAD+ <=> 5-Methyl-3-oxo-4-hexenoyl-CoA + NADH + H+ (R08094, EC 1.1.1.35). Catalysed by 3-hydroxyacyl-CoA dehydrogenase / enoyl-CoA hydratase / 3-hydroxybutyryl-CoA epimerase: U5G49_000229.
- cis-2-Methyl-5-isopropylhexa-2,5-dienoyl-CoA => 3-Hydroxy-2,6-dimethyl-5-methylene-heptanoyl-CoA. cis-2-Methyl-5-isopropylhexa-2,5-dienoyl-CoA + H2O <=> 3-Hydroxy-2,6-dimethyl-5-methylene-heptanoyl-CoA (R06411, EC 4.2.1.17). Catalysed by enoyl-CoA hydratase: U5G49_004768; 3-hydroxyacyl-CoA dehydrogenase / enoyl-CoA hydratase / 3-hydroxybutyryl-CoA epimerase: U5G49_000229.
- trans-2-Methyl-5-isopropylhexa-2,5-dienoyl-CoA => 3-Hydroxy-2,6-dimethyl-5-methylene-heptanoyl-CoA. trans-2-Methyl-5-isopropylhexa-2,5-dienoyl-CoA + H2O <=> 3-Hydroxy-2,6-dimethyl-5-methylene-heptanoyl-CoA (R06412, EC 4.2.1.17). Catalysed by enoyl-CoA hydratase: U5G49_004768; 3-hydroxyacyl-CoA dehydrogenase / enoyl-CoA hydratase / 3-hydroxybutyryl-CoA epimerase: U5G49_000229.

Name of this pathway: Pinene, camphor and geraniol degradation - Rhizobium indigoferae
KEGG pathway rif00907
Class: Metabolism > Metabolism of terpenoids and polyketides
